DUMP biosynthesis in Vreelandella nigrificans

Class: Pyrimidine metabolism. Proteins placed by automatic annotation (unreviewed entries).

Sub-pathway: dUMP from dCTP (dUTP route)
Step 1 of 2: dCTP deaminase (EC 3.5.4.13). Genes: dcd (CPA45_14840, A0A2A4HLB4)
  dCTP + H2O + H(+) = dUTP + NH4(+) [RHEA:22680]
Step 2 of 2: dUTP diphosphatase (EC 3.6.1.23). Genes: dut (CPA45_03400, A0A2A4HN71)
  dUTP + H2O = dUMP + diphosphate + H(+) [RHEA:10248]
